IRF3: predicted functional interactions
Reactome functional interaction network. Organism: Homo sapiens.

IRF3 has a predicted functional interaction (classifier score) with FKBP8 (0.90), IKBKB (0.88), IRF1 (0.89), TRIM26 (0.91).